Streptomycin biosynthesis in Flavobacteriaceae bacterium 3519-10
Subsystem of KBase model GCF_000023725.1, a genome-scale metabolic model of Flavobacteriaceae bacterium 3519-10. It holds 6 reactions and 10 genes.
The model file names no subsystems; reactions are grouped by the subsystem or pathway that their identifiers have in BiGG, VMH, KEGG or MetaCyc, so a group may be only a fragment of its pathway.

reaction | equation | compartment | EC | gene rule | PMID
rxn00879_c0: myo-Inositol:NAD+ 2-oxidoreductase | NAD + L-Inositol ⇌ NADH + H+ + 2-Inosose | cytosol | 1.1.1.18 | FIC_RS09530 | -
rxn01675_c0: dTTP:alpha-D-glucose-1-phosphate thymidylyltransferase | Glucose-1-phosphate + TTP ⇌ PPi + dTDPglucose | cytosol | 2.7.7.24 | FIC_RS09515 and FIC_RS01065 and FIC_RS10090 | -
rxn01997_c0: dTDPglucose 4,6-hydro-lyase | dTDPglucose → H2O + dTDP-4-oxo-6-deoxy-D-glucose | cytosol | 4.2.1.46 | FIC_RS12375 and FIC_RS09520 | -
rxn02000_c0: dTDP-4-dehydro-6-deoxy-D-glucose 3,5-epimerase | dTDP-4-oxo-6-deoxy-D-glucose ⇌ dTDP-4-oxo-L-rhamnose | cytosol | 5.1.3.13 | FIC_RS09525 | -
rxn02003_c0: dTDP-6-deoxy-L-mannose:NADP+ 4-oxidoreductase | NADP + dTDP-rhamnose ⇌ NADPH + H+ + dTDP-4-oxo-L-rhamnose | cytosol | 1.1.1.133 | FIC_RS00960 | -
rxn00216_c0: ATP:D-glucose 6-phosphotransferase | ATP + D-Glucose ⇌ ADP + H+ + D-glucose-6-phosphate | cytosol | 2.7.1.1, 2.7.1.2 | FIC_RS12390 and FIC_RS07345 | -